Biotin metabolism - Mycobacterium kiyosense
KEGG pathway mky00780
Organism: Mycobacterium kiyosense (Prokaryotes > Bacteria > Actinomycetota > Mycobacterium)
The steps and any description are KEGG's general ones. This genome's genes are matched to them by orthology.
Only part of this genome's gene assignments is listed here.
Class: Metabolism > Metabolism of cofactors and vitamins

Biotin (vitamin H or vitamin B7) is the essential cofactor of biotin-dependent carboxylases, such as pyruvate carboxylase and acetyl-CoA carboxylase. Mammals cannot synthesize biotin, while in bacteria, fungi, and plants it is synthesized from pimelate thioester through different pathways. In E. coli and many organisms, pimelate thioester is derived from malonyl-ACP. The pathway starts with the methylation to malonyl-ACP methyl ester, followed by the fatty acid chain elongation cycle to form pimeloyl-ACP methyl ester, which is then demethylated to form pimeloyl-ACP. Pimeloyl-ACP is converted to biotin through the final four steps in the biotin bicyclic ring assembly, which are conserved among biotin-producing organisms. In B. subtilis, biotin is derived from pimeloyl-ACP formed by oxidative cleavage of long-chain acyl-ACPs. Some bacteria synthesize biotin from pimeloyl-CoA derived from pimelate. Biotin is covalently attached to biotin-dependent carboxylase by biotin protein ligase, also known as holocarboxylase synthase in mammals, to form an active holocarboxylase. After degradation of the biotinylated carboxylase into biocytin, it is further degraded by biotinidase to release free biotin, which is recycled in holocarboxylase synthesis. Biotin is catabolized by beta-oxidation of the valeric acid side chain or oxidation of sulfur in the heterocyclic ring.

Biotin biosynthesis, pimeloyl-ACP/CoA => biotin (module M00123, partly present)
Step 1: Pimeloyl-[acyl-carrier protein] => 8-Amino-7-oxononanoate. Pimeloyl-[acyl-carrier protein] + L-Alanine <=> 8-Amino-7-oxononanoate + Acyl-carrier protein + CO2 (R10124, EC 2.3.1.47). Catalysed by 8-amino-7-oxononanoate synthase: IWGMT90018_33750.
Step 2: New starting compound: Pimeloyl-CoA => 8-Amino-7-oxononanoate. Pimeloyl-CoA + L-Alanine <=> 8-Amino-7-oxononanoate + CoA + CO2 (R03210, EC 2.3.1.47). Catalysed by 8-amino-7-oxononanoate synthase: IWGMT90018_33750.
Step 3: 8-Amino-7-oxononanoate => 7,8-Diaminononanoate. Reaction R03231.
Step 4: 7,8-Diaminononanoate => Dethiobiotin. ATP + 7,8-Diaminononanoate + CO2 <=> ADP + Orthophosphate + Dethiobiotin (R03182, EC 6.3.3.3). Catalysed by dethiobiotin synthetase: IWGMT90018_33740.
Step 5: Dethiobiotin => Biotin. Dethiobiotin + Sulfur donor + 2 S-Adenosyl-L-methionine + 2 e- + 2 H+ <=> Biotin + 2 L-Methionine + 2 5'-Deoxyadenosine (R01078, EC 2.8.1.6). Catalysed by biotin synthase: bioB (IWGMT90018_33640).

Further reactions
  3-Ketoglutaryl-[acp] methyl ester => 3-Hydroxyglutaryl-[acp] methyl ester. 3-Ketoglutaryl-[acp] methyl ester + NADPH + H+ <=> 3-Hydroxyglutaryl-[acp] methyl ester + NADP+ (R10116, EC 1.1.1.100). Catalysed by 3-oxoacyl-[acyl-carrier protein] reductase: fabG4 (IWGMT90018_05210), IWGMT90018_13720, IWGMT90018_27430, IWGMT90018_31920, fabG2 (IWGMT90018_42230), IWGMT90018_54620, IWGMT90018_57360.
  3-Ketopimeloyl-[acp] methyl ester => 3-Hydroxypimeloyl-[acp] methyl ester. 3-Ketopimeloyl-[acp] methyl ester + NADPH + H+ <=> 3-Hydroxypimeloyl-[acp] methyl ester + NADP+ (R10120, EC 1.1.1.100). Catalysed by 3-oxoacyl-[acyl-carrier protein] reductase: fabG4, IWGMT90018_13720, IWGMT90018_27430, IWGMT90018_31920, fabG2, IWGMT90018_54620, IWGMT90018_57360.
  8-Amino-7-(carboxyamino)nonanoate => Dethiobiotin. 8-Amino-7-(carboxyamino)nonanoate + ATP <=> Dethiobiotin + ADP + Orthophosphate (R12934, EC 6.3.3.3). Catalysed by dethiobiotin synthetase: IWGMT90018_33740.
  Biotin => Biotinyl-5'-AMP. ATP + Biotin <=> Diphosphate + Biotinyl-5'-AMP (R01074, EC 6.3.4.15). Catalysed by BirA family transcriptional regulator, biotin operon repressor / biotin---[acetyl-CoA-carboxylase] ligase: birA (IWGMT90018_12970).
  Biotinyl-5'-AMP => Holo-[carboxylase]. Biotinyl-5'-AMP + Apo-[carboxylase] <=> AMP + Holo-[carboxylase] (R05145, EC 6.3.4.15). Catalysed by BirA family transcriptional regulator, biotin operon repressor / biotin---[acetyl-CoA-carboxylase] ligase: birA.
